One subsystem of EMBL GEMs Dactylosporangium aurantiacum NRRL B 8018, a genome-scale metabolic model of Dactylosporangium aurantiacum NRRL B 8018: 100 reactions and 84 genes.
The model file names no subsystems; reactions are grouped by the subsystem or pathway that their identifiers have in BiGG, VMH, KEGG or MetaCyc, so a group may be only a fragment of its pathway.

1. Adenylate kinase, EC 2.7.4.3
   AMP + ATP <=> 2 ADP  (cytosol)
   Genes: WP_033357649.1 or WP_052387991.1 or WP_081970829.1 or WP_081970988.1

2. Adentylate kinase (GTP), EC 2.7.4.4
   AMP + GTP <=> ADP + GDP  (cytosol)
   Genes: WP_033357649.1 or WP_052387991.1 or WP_081970988.1

3. Adentylate kinase (ITP)
   AMP + ITP <=> ADP + IDP  (cytosol)
   Genes: WP_033357649.1 or WP_052387991.1 or WP_081970988.1

4. Adenylate cyclase, EC 4.6.1.1
   ATP => CAMP + Diphosphate  (cytosol)
   Genes: WP_033365597.1 or WP_052388192.1 or WP_081970941.1 or WP_081971254.1 or (WP_081970941.1 and WP_081971385.1)

5. 3',5'-cyclic-nucleotide phosphodiesterase, EC 3.1.4.53
   CAMP + H2O => AMP + H+  (cytosol)
   Genes: WP_033367433.1 or WP_052387113.1 or WP_052387200.1

6. ADPribose diphosphatase, EC 3.6.1.13
   ADPribose + H2O => AMP + 2 H+ + Alpha-D-Ribose 5-phosphate  (cytosol)
   Genes: WP_033358624.1 or WP_033359436.1 or WP_033362833.1 or WP_033363672.1 or WP_033364238.1 or WP_052386533.1

7. Ap4A synthetase, EC 2.7.7
   2 ATP + H+ => P1,P4-Bis(5'-adenosyl) tetraphosphate + Diphosphate  (cytosol)
   Genes: WP_033358990.1 or WP_033363219.1

8. Ap4A hydrolase, EC 3.6.1.41
   P1,P4-Bis(5'-adenosyl) tetraphosphate + H2O => 2 ADP + 2 H+  (cytosol)
   Genes: WP_033361194.1 or WP_052387107.1

9. Cytosine deaminase, EC 3.5.4.1
   Cytosine + H+ + H2O => Ammonium + Uracil  (cytosol)
   Genes: WP_052388186.1

10. Deoxyuridine phosphorylase, EC 2.4.2.4
   Deoxyuridine + Phosphate <=> 2-Deoxy-D-ribose 1-phosphate + Uracil  (cytosol)
   Genes: WP_033364943.1

11. Purine-nucleoside phosphorylase (Deoxyadenosine), EC 2.4.2.1
   Deoxyadenosine + Phosphate <=> 2-Deoxy-D-ribose 1-phosphate + Adenine  (cytosol)
   Genes: WP_033364943.1

12. Purine-nucleoside phosphorylase (Deoxyguanosine), EC 2.4.2.4
   Deoxyguanosine + Phosphate <=> 2-Deoxy-D-ribose 1-phosphate + Guanine  (cytosol)
   Genes: WP_033364943.1

13. Purine-nucleoside phosphorylase (Deoxyinosine), EC 2.4.2.4
   Deoxyinosine + Phosphate <=> 2-Deoxy-D-ribose 1-phosphate + Hypoxanthine  (cytosol)
   Genes: WP_033364943.1

14. Thymidine phosphorylase, EC 2.4.2.4
   Phosphate + Thymidine <=> 2-Deoxy-D-ribose 1-phosphate + Thymine  (cytosol)
   Genes: WP_033358330.1

15. Hypoxanthine dehydrogenase, EC 1.17.1.4
   H2O + Hypoxanthine + Nicotinamide adenine dinucleotide => H+ + Nicotinamide adenine dinucleotide - reduced + Xanthine  (cytosol)
   Genes: WP_033361177.1 or WP_081971310.1

16. Purine-nucleoside phosphorylase (Xanthosine), EC 2.4.2.1
   Phosphate + Xanthosine <=> Alpha-D-Ribose 1-phosphate + Xanthine  (cytosol)
   Genes: WP_033364943.1

17. Purine-nucleoside phosphorylase (Adenosine), EC 2.4.2.1
   Adenosine + Phosphate <=> Adenine + Alpha-D-Ribose 1-phosphate  (cytosol)
   Genes: WP_033364943.1

18. Adenine phosphoribosyltransferase, EC 2.4.2.8
   Adenine + 5-Phospho-alpha-D-ribose 1-diphosphate => AMP + Diphosphate  (cytosol)
   Genes: WP_033356816.1 or WP_081970680.1

19. Purine-nucleoside phosphorylase (Guanosine), EC 2.4.2.15
   Guanosine + Phosphate <=> Guanine + Alpha-D-Ribose 1-phosphate  (cytosol)
   Genes: WP_033364943.1

20. Guanine deaminase, EC 3.5.4.3
   Guanine + H+ + H2O => Ammonium + Xanthine  (cytosol)
   Genes: WP_033362460.1

21. Xanthine dehydrogenase, EC 1.17.1.4
   H2O + Nicotinamide adenine dinucleotide + Xanthine => H+ + Nicotinamide adenine dinucleotide - reduced + Urate  (cytosol)
   Genes: WP_033361177.1 or WP_033361416.1 or WP_081971310.1

22. Xanthine phosphoribosyltransferase, EC 2.4.2.8
   5-Phospho-alpha-D-ribose 1-diphosphate + Xanthine => Diphosphate + Xanthosine 5'-phosphate  (cytosol)
   Genes: WP_033358732.1

23. 5'-nucleotidase (XMP), EC 3.1.3.5
   H2O + Xanthosine 5'-phosphate => Phosphate + Xanthosine  (cytosol)
   Genes: WP_033358067.1

24. Guanine phosphoribosyltransferase, EC 2.4.2.8
   Guanine + 5-Phospho-alpha-D-ribose 1-diphosphate => GMP + Diphosphate  (cytosol)
   Genes: WP_033356816.1 or WP_033358732.1 or WP_033363530.1

25. Guanylate kinase (GMP:ATP), EC 2.7.4.8
   ATP + GMP <=> ADP + GDP  (cytosol)

26. 5'-nucleotidase (GMP), EC 3.1.3.5
   GMP + H2O => Guanosine + Phosphate  (cytosol)
   Genes: WP_033358067.1

27. Purine-nucleoside phosphorylase (Inosine), EC 2.4.2.15
   Inosine + Phosphate <=> Hypoxanthine + Alpha-D-Ribose 1-phosphate  (cytosol)
   Genes: WP_033364943.1

28. Hypoxanthine phosphoribosyltransferase (Hypoxanthine), EC 2.4.2.8
   Hypoxanthine + 5-Phospho-alpha-D-ribose 1-diphosphate => IMP + Diphosphate  (cytosol)
   Genes: WP_033358732.1 or WP_033363530.1

29. 5'-nucleotidase (IMP), EC 3.1.3.5
   H2O + IMP => Inosine + Phosphate  (cytosol)
   Genes: WP_033358067.1

30. Uracil phosphoribosyltransferase, EC 2.4.2.9
   5-Phospho-alpha-D-ribose 1-diphosphate + Uracil => Diphosphate + UMP  (cytosol)
   Genes: WP_033356836.1 or WP_033358344.1

31. 5'-nucleotidase (UMP), EC 3.1.3.5
   H2O + UMP => Phosphate + Uridine  (cytosol)
   Genes: WP_033358067.1 or WP_033362977.1 or WP_052387279.1

32. Uridine kinase  ATPUridine, EC 2.7.1.48
   ATP + Uridine => ADP + H+ + UMP  (cytosol)

33. UMP kinase, EC 2.7.4.4
   ATP + UMP <=> ADP + UDP  (cytosol)
   Genes: WP_052386308.1 or WP_052386480.1 or WP_081970758.1

34. Cytidylate kinase (CMP), EC 2.7.4.25
   ATP + CMP <=> ADP + CDP  (cytosol)
   Genes: WP_052386480.1 or WP_081970758.1

35. Nucleoside-diphosphate kinase (ATP:CDP), EC 2.7.4.6
   ATP + CDP <=> ADP + CTP  (cytosol)
   Genes: WP_081971641.1

36. Nucleoside-triphosphatase (CTP), EC 3.6.1.5
   CTP + H2O => CDP + H+ + Phosphate  (cytosol)
   Genes: WP_033359799.1 or WP_081970607.1

37. Ribonucleoside-diphosphate reductase (CDP), EC 1.17.4.1
   CDP + Reduced thioredoxin => DCDP + H2O + Oxidized thioredoxin  (cytosol)
   Genes: WP_033357933.1 or WP_033359171.1 or WP_033365131.1

38. Cytidylate kinase (dCMP), EC 2.7.4.25
   ATP + DCMP <=> ADP + DCDP  (cytosol)
   Genes: WP_052386480.1 or WP_081970758.1

39. Nucleoside-diphosphate kinase (ATP:dCDP), EC 2.7.4.6
   ATP + DCDP <=> ADP + DCTP  (cytosol)
   Genes: WP_081971641.1

40. DCTP deaminase, EC 3.5.4.13
   DCTP + H+ + H2O => DUTP + Ammonium  (cytosol)
   Genes: WP_033359867.1

41. DUTP diphosphatase, EC 3.6.1.23
   DUTP + H2O => DUMP + H+ + Diphosphate  (cytosol)
   Genes: WP_033357968.1 or WP_081971244.1

42. 5'-nucleotidase (dUMP), EC 3.1.3.89
   DUMP + H2O => Deoxyuridine + Phosphate  (cytosol)
   Genes: WP_033358067.1 or WP_033362977.1 or WP_052387279.1

43. Deoxyuridine kinase (ATP:Deoxyuridine), EC 2.7.1.21
   ATP + Deoxyuridine => ADP + DUMP + H+  (cytosol)
   Genes: WP_081970316.1 or WP_081971690.1

44. Thymidylate synthase, EC 2.1.1.45
   DUMP + 5,10-Methylenetetrahydrofolate => 7,8-Dihydrofolate + DTMP  (cytosol)
   Genes: WP_033357887.1

45. DTMP kinase, EC 2.7.4.9
   ATP + DTMP <=> ADP + DTDP  (cytosol)
   Genes: WP_052387810.1

46. Nucleoside-diphosphate kinase (ATP:dTDP), EC 2.7.4.6
   ATP + DTDP <=> ADP + DTTP  (cytosol)
   Genes: WP_081971641.1

47. Nucleoside triphosphate pyrophosphorylase (dttp), EC 3.6.1.19
   DTTP + H2O => DTMP + H+ + Diphosphate  (cytosol)
   Genes: WP_033357583.1 or WP_081971244.1

48. 5'-nucleotidase (dTMP), EC 3.1.3.89
   DTMP + H2O => Phosphate + Thymidine  (cytosol)
   Genes: WP_033358067.1 or WP_033362977.1 or WP_052387279.1

49. Thymidine kinase (ATP:thymidine), EC 2.7.1.21
   ATP + Thymidine => ADP + DTMP + H+  (cytosol)
   Genes: WP_081970316.1 or WP_081971690.1

50. Nucleoside-diphosphate kinase (ATP:dUDP), EC 2.7.4.6
   ATP + DUDP <=> ADP + DUTP  (cytosol)
   Genes: WP_081971641.1

51. Nucleoside triphosphate pyrophosphorylase (dctp), EC 3.6.1.65
   DCTP + H2O => DCMP + H+ + Diphosphate  (cytosol)
   Genes: WP_033357583.1 or WP_033358624.1 or WP_081970429.1 or WP_081971244.1

52. 5'-nucleotidase (dCMP), EC 3.1.3.89
   DCMP + H2O => Deoxycytidine + Phosphate  (cytosol)
   Genes: WP_033358067.1

53. Deoxycytidine deaminase, EC 3.5.4.5
   Deoxycytidine + H+ + H2O => Deoxyuridine + Ammonium  (cytosol)

54. Nucleoside triphosphate pyrophosphorylase (ctp), EC 3.6.1.8
   CTP + H2O => CMP + H+ + Diphosphate  (cytosol)
   Genes: WP_033357583.1 or WP_033358624.1 or WP_081970429.1 or WP_081971244.1

55. Diguanylate cyclase
   2 GTP => 2 Diphosphate + Cyclic diguanosine monophosphate  (cytosol)
   Genes: WP_033356675.1 or WP_033356954.1 or WP_033358733.1 or WP_033359156.1 or WP_033360409.1 or WP_033363761.1 or WP_033366215.1 or WP_052387026.1 or WP_052387789.1 or WP_052388002.1 or WP_081971196.1 or WP_081971216.1 or WP_081971386.1

56. GTP diphosphohydrolase, EC 3.6.1.5
   GTP + 2 H2O => GMP + 2 H+ + 2 Phosphate  (cytosol)
   Genes: WP_081970208.1

57. GTP amine hydrolysis (spontaneous)
   GTP + H+ + H2O => Ammonium + XTP  (cytosol)
   Genes: none (spontaneous)

58. Nucleoside triphosphate pyrophosphorylase (xtp), EC 3.6.1.66
   H2O + XTP => H+ + Diphosphate + Xanthosine 5'-phosphate  (cytosol)
   Genes: WP_033365985.1

59. Guanylate cyclase, EC 4.6.1.2
   GTP => 3',5'-Cyclic GMP + Diphosphate  (cytosol)
   Genes: WP_081971254.1

60. 3',5'-cyclic-nucleotide phosphodiesterase, EC 3.1.4.35
   3',5'-Cyclic GMP + H2O => GMP + H+  (cytosol)
   Genes: WP_033367433.1 or WP_052387200.1

61. Linear diguanylate phosphodiesterase
   H2O + 5-Phosphoguanylyl(3->5)guanosine => 2 GMP + H+  (cytosol)

62. Nucleoside-diphosphate kinase (ATP:GDP), EC 2.7.4.6
   ATP + GDP <=> ADP + GTP  (cytosol)
   Genes: WP_081971641.1

63. Nucleoside-diphosphate kinase (ATP:UDP), EC 2.7.4.6
   ATP + UDP <=> ADP + UTP  (cytosol)
   Genes: WP_081971641.1

64. Nucleoside triphosphate pyrophosphorylase (utp), EC 3.6.1.8
   H2O + UTP => H+ + Diphosphate + UMP  (cytosol)
   Genes: WP_033357583.1

65. Nicotinate-nucleotide adenylyltransferase, EC 2.7.7.18
   ATP + H+ + Nicotinate D-ribonucleotide <=> Deamino-NAD+ + Diphosphate  (cytosol)
   Genes: WP_033363028.1 or WP_081971643.1

66. 5'-nucleotidase (XMP), EC 3.1.3.5
   H2O + Xanthosine 5'-phosphate => Phosphate + Xanthosine  (periplasm)
   Genes: WP_052386469.1

67. 5'-nucleotidase (IMP), EC 3.1.3.5
   H2O + IMP => Inosine + Phosphate  (periplasm)
   Genes: WP_052386469.1

68. 5'-nucleotidase (UMP), EC 3.1.3.5
   H2O + UMP => Phosphate + Uridine  (periplasm)
   Genes: WP_052386469.1

69. 5'-nucleotidase (dCMP), EC 3.1.3.89
   DCMP + H2O => Deoxycytidine + Phosphate  (periplasm)
   Genes: WP_052386469.1

70. 5'-nucleotidase (CMP), EC 3.1.3.91
   CMP + H2O => Cytidine + Phosphate  (cytosol)
   Genes: WP_033358067.1

71. Cytidine deaminase, EC 3.5.4.5
   Cytidine + H+ + H2O => Ammonium + Uridine  (cytosol)
   Genes: WP_033358329.1

72. 5'-nucleotidase (CMP), EC 3.1.3.91
   CMP + H2O => Cytidine + Phosphate  (periplasm)
   Genes: WP_052386469.1

73. 5'-nucleotidase (dTMP), EC 3.1.3.89
   DTMP + H2O => Phosphate + Thymidine  (periplasm)
   Genes: WP_052386469.1

74. 5'-nucleotidase (dAMP), EC 3.1.3.89
   DAMP + H2O => Deoxyadenosine + Phosphate  (periplasm)
   Genes: WP_052386469.1

75. 5'-nucleotidase (AMP), EC 3.1.3.5
   AMP + H2O => Adenosine + Phosphate  (cytosol)
   Genes: WP_033358067.1

76. Adenosine deaminase, EC 3.5.4.4
   Adenosine + H+ + H2O => Inosine + Ammonium  (cytosol)
   Genes: WP_033358334.1 or WP_033359884.1

77. Adenosine kinase, EC 2.7.1.74
   Adenosine + ATP => ADP + AMP + H+  (cytosol)
   Genes: WP_033357649.1 or WP_033362504.1

78. 5'-nucleotidase (AMP), EC 3.1.3.5
   AMP + H2O => Adenosine + Phosphate  (periplasm)
   Genes: WP_052386469.1

79. 5'-nucleotidase (dGMP), EC 3.1.3.89
   DGMP + H2O => Deoxyguanosine + Phosphate  (periplasm)
   Genes: WP_052386469.1

80. 5'-nucleotidase (GMP), EC 3.1.3.5
   GMP + H2O => Guanosine + Phosphate  (periplasm)
   Genes: WP_052386469.1

81. Nucleoside-triphosphatase (ITP), EC 3.6.1.5
   H2O + ITP => H+ + IDP + Phosphate  (cytosol)
   Genes: WP_033359799.1 or WP_081970607.1

82. Nucleoside-triphosphatase (GTP), EC 3.6.5.6
   GTP + H2O => GDP + H+ + Phosphate  (cytosol)
   Genes: WP_033359799.1 or WP_081970607.1

83. Nucleoside triphosphate pyrophosphorylase (gtp), EC 3.6.1.8
   GTP + H2O => GMP + H+ + Diphosphate  (cytosol)
   Genes: WP_033357583.1 or WP_033357611.1 or WP_033362833.1 or WP_081971175.1 or WP_081971244.1

84. Nucleoside triphosphate pyrophosphorylase (atp), EC 3.6.1.8
   ATP + H2O => AMP + H+ + Diphosphate  (cytosol)
   Genes: WP_033357583.1

85. Nucleoside triphosphate tripolyhydrolase
   GTP + H2O => Guanosine + Inorganic triphosphate  (cytosol)
   Genes: WP_033364036.1

86. Ribonucleoside-diphosphate reductase (ADP), EC 1.17.4.1
   ADP + Reduced thioredoxin => DADP + H2O + Oxidized thioredoxin  (cytosol)
   Genes: WP_033357933.1 or WP_033359171.1 or WP_033365131.1

87. Deoxyadenylate kinase, EC 2.7.4.3
   ATP + DAMP <=> ADP + DADP  (cytosol)
   Genes: WP_033357649.1 or WP_033359933.1 or WP_052387991.1 or WP_081970829.1

88. Nucleoside-diphosphate kinase (ATP:dADP), EC 2.7.4.6
   ATP + DADP <=> ADP + DATP  (cytosol)
   Genes: WP_081971641.1

89. DATP amine hydrolysis (spontaneous)
   DATP + H+ + H2O => DITP + Ammonium  (cytosol)
   Genes: none (spontaneous)

90. Nucleoside triphosphate pyrophosphorylase (ditp), EC 3.6.1.66
   DITP + H2O => DIMP + H+ + Diphosphate  (cytosol)
   Genes: WP_033365985.1

91. 5'-nucleotidase (dIMP)
   DIMP + H2O => Deoxyinosine + Phosphate  (cytosol)
   Genes: WP_033358067.1

92. Nucleoside triphosphate pyrophosphorylase (datp), EC 3.6.1.19
   DATP + H2O => DAMP + H+ + Diphosphate  (cytosol)
   Genes: WP_033357583.1 or WP_033357830.1 or WP_063745482.1

93. 5'-nucleotidase (dAMP), EC 3.1.3.89
   DAMP + H2O => Deoxyadenosine + Phosphate  (cytosol)
   Genes: WP_033358067.1

94. Deoxyadenosine deaminase, EC 3.5.4.4
   Deoxyadenosine + H+ + H2O => Deoxyinosine + Ammonium  (cytosol)
   Genes: WP_033359884.1

95. Ribonucleoside-diphosphate reductase (GDP), EC 1.17.4.1
   GDP + Reduced thioredoxin => DGDP + H2O + Oxidized thioredoxin  (cytosol)
   Genes: WP_033357933.1 or WP_033359171.1 or WP_033365131.1

96. Nucleoside-diphosphate kinase (ATP:dGDP), EC 2.7.4.6
   ATP + DGDP <=> ADP + DGTP  (cytosol)
   Genes: WP_081971641.1

97. Nucleoside triphosphate pyrophosphorylase (dgtp), EC 3.6.1.19
   DGTP + H2O => DGMP + H+ + Diphosphate  (cytosol)
   Genes: WP_033357583.1 or WP_033357611.1 or WP_033362833.1 or WP_081971175.1 or WP_081971244.1

98. 5'-nucleotidase (dGMP), EC 3.1.3.89
   DGMP + H2O => Deoxyguanosine + Phosphate  (cytosol)
   Genes: WP_033358067.1

99. Nucleoside triphosphate tripolyhydrolase, EC 3.1.5.1
   DGTP + H2O => Deoxyguanosine + Inorganic triphosphate  (cytosol)
   Genes: WP_033364036.1

100. Ribonucleoside-diphosphate reductase (UDP), EC 1.17.4.1
   Reduced thioredoxin + UDP => DUDP + H2O + Oxidized thioredoxin  (cytosol)
   Genes: WP_033357933.1 or WP_033359171.1 or WP_033365131.1

Subsystem: Nucleotide Salvage Pathway